Pathway: Protein export - Faecalibacillus intestinalis
KEGG pathway fit03060
Organism: Faecalibacillus intestinalis (Prokaryotes > Bacteria > other Bacillota > Faecalibacillus)
The steps and any description are KEGG's general ones. This genome's genes are matched to them by orthology.
Class: Genetic Information Processing > Folding, sorting and degradation

The protein export is the active transport of proteins from the cytoplasm to the exterior of the cell, or to the periplasmic compartment in Gram-negative bacteria. The sec dependent pathway is the general protein export system that transports newly synthesized proteins into or across the cell membrane. The translocation channel is formed from a conserved trimeric membrane protein complex, called the Sec61/SecY complex. The twin-arginine translocation (Tat) pathway is another protein transport system that transports folded proteins in bacteria, archaea, and chloroplasts. Many Tat systems comprise three functionally different membrane proteins, TatA, TatB, and TatC, but TatA and TatE seem to have overlapping functions, with TatA having by far the more important role.

Genes
secY (Fi14EGH31_04920): protein translocase subunit SecY [K03076]
Fi14EGH31_24900: hypothetical protein [K03073]
secG (Fi14EGH31_03310): preprotein translocase subunit SecG [K03075]
yidC2 (Fi14EGH31_29460): membrane protein insertase YidC 2 [K03217]
secA (Fi14EGH31_19630): protein translocase subunit SecA [K03070; EC 7.4.2.8]
ffh (Fi14EGH31_15710): signal recognition particle protein [K03106; EC 3.6.5.4]
ftsY (Fi14EGH31_15730): signal recognition particle receptor FtsY [K03110]
Fi14EGH31_15650: signal peptidase I [K03100; EC 3.4.21.89]
sip2A (Fi14EGH31_17200): signal peptidase I [K03100; EC 3.4.21.89]
lspA (Fi14EGH31_17960): lipoprotein signal peptidase [K03101; EC 3.4.23.36]
